# Protein homeostasis > ubiquitin-proteasome system > ubiquitin-fold protein conjugation > Cullin-based ubiquitylation complexes > CUL4-DDB1 E3 ubiquitin ligase complexes > COP10-DET1 module

Organism: Actinidia chinensis
Source: MapMan bin assignment (PLAZA 5.0)

Protein homeostasis > ubiquitin-proteasome system > ubiquitin-fold protein conjugation > Cullin-based ubiquitylation complexes > CUL4-DDB1 E3 ubiquitin ligase complexes > COP10-DET1 module > E2 conjugating enzyme variant component COP10 (1):
Actinidia30428

Protein homeostasis > ubiquitin-proteasome system > ubiquitin-fold protein conjugation > Cullin-based ubiquitylation complexes > CUL4-DDB1 E3 ubiquitin ligase complexes > COP10-DET1 module > regulator component DET1 (1):
Actinidia07537

Identifier: 19.2.2.8.3.3
Parent bin: Protein homeostasis > ubiquitin-proteasome system > ubiquitin-fold protein conjugation > Cullin-based ubiquitylation complexes > CUL4-DDB1 E3 ubiquitin ligase complexes
Child terms with annotated genes: Protein homeostasis > ubiquitin-proteasome system > ubiquitin-fold protein conjugation > Cullin-based ubiquitylation complexes > CUL4-DDB1 E3 ubiquitin ligase complexes > COP10-DET1 module > E2 conjugating enzyme variant component COP10 (1); Protein homeostasis > ubiquitin-proteasome system > ubiquitin-fold protein conjugation > Cullin-based ubiquitylation complexes > CUL4-DDB1 E3 ubiquitin ligase complexes > COP10-DET1 module > regulator component DET1 (1)
